# beta-Lactam resistance - Eubacterium callanderi
KEGG pathway elm01501
Organism: Eubacterium callanderi (Prokaryotes > Bacteria > Clostridia > Eubacterium)
Projected from a reference pathway through KEGG orthologs, so not all of it need apply to this organism.
Class: Human Diseases > Drug resistance: antimicrobial

Interactions and regulation (reference wiring, genes placed by orthology)
Key: -> activation, -| inhibition, => induced expression, =| repressed expression, --- binding, -+- dissociation, ..> indirect effect, -/- lost interaction, ... state change.
ELI_3964 [nagZ] -| ELI_4240 [blaI] (indirect effect)
beta-Lactam antibiotics -| ELI_2665 [mrcA]/ELI_3535 [mrcA]
beta-Lactam antibiotics -> ELI_4241 [blaR1]
ELI_4241 [blaR1] -| ELI_4240 [blaI]

Genes
ELI_3964: beta-N-acetylhexosaminidase [K01207; EC 3.2.1.52]
ELI_4241: putative beta-lactamase-inducing penicillin-binding protein [K02172]
ELI_4240: penicillinase repressor [K02171]
ELI_2665: hypothetical protein [K05366; EC 2.4.99.28, 3.4.16.4]
ELI_3535: hypothetical protein [K05366; EC 2.4.99.28, 3.4.16.4]
